Organism: Ewingella americana B6-1, genome GCF_014233485.1 (Gammaproteobacteria); 4 of 4 orthologous groups of one pathway present.

- ProB, Glutamate 5-kinase (COG0263; EC 2.7.2.11): GXP68_RS16115 (WP_034787925.1, 367 aa)
  L-glutamate + ATP = L-glutamyl 5-phosphate + ADP
- ProA, Gamma-glutamyl phosphate reductase (COG0014; EC 1.2.1.41): GXP68_RS16110 (WP_185688430.1, 417 aa)
  L-glutamate 5-semialdehyde + phosphate + NADP(+) = L-glutamyl 5-phosphate + NADPH + H(+)
- ProC, Pyrroline-5-carboxylate reductase (COG0345; EC 1.5.1.2): GXP68_RS02750 (WP_185689241.1, 273 aa)
  (1) L-proline + NAD(+) = (S)-1-pyrroline-5-carboxylate + NADH + 2 H(+). (2) L-proline + NADP(+) = (S)-1-pyrroline-5-carboxylate + NADPH + 2 H(+)
- OCDMu, Ornithine cyclodeaminase (COG2423; EC 4.3.1.12): GXP68_RS22110 (WP_185690520.1, 338 aa)
  L-ornithine = L-proline + NH4(+)

Pathway or system: Proline biosynthesis.
